Nicotinate and nicotinamide metabolism in unclassified Blautia (metagenomic species pangenome msp_0558)
Subsystem of Gut microbiome atlas model msp_0558, a genome-scale metabolic model of unclassified Blautia (metagenomic species pangenome msp_0558). It holds 16 reactions.
The model file names no subsystems; reactions are grouped by the subsystem or pathway that their identifiers have in BiGG, VMH, KEGG or MetaCyc, so a group may be only a fragment of its pathway.

- H2O + NAD => AMP + Nicotinamide ribonucleotide in the cytosol. NAD+ phosphohydrolase (EC 3.6.1.22, 3.6.1.9), no gene assigned.
- ATP + Nicotinamide ribonucleotide <=> NAD + PPi in the cytosol. ATP:nicotinamide-nucleotide adenylyltransferase (EC 2.7.7.1, 2.7.7.18), no gene assigned.
- H2O + Nicotinamide ribonucleotide => NH3 + Nicotinate ribonucleotide in the cytosol. Nicotinamide-D-ribonucleotide amidohydrolase (EC 3.5.1.42), no gene assigned.
- PPi + Nicotinate ribonucleotide <=> H+ + PRPP + Niacin in the cytosol. Nicotinate D-ribonucleotide:pyrophosphate phosphoribosyltransferase (EC 2.4.2.11), no gene assigned.
- CO2 + PPi + Nicotinate ribonucleotide <=> 2 H+ + PRPP + Quinolinate in the cytosol. Nicotinate-nucleotide:pyrophosphate phosphoribosyltransferase (EC 2.4.2.19), no gene assigned.
- Phosphate + Nicotinate D-ribonucleoside <=> Niacin + Ribose 1-phosphate in the cytosol. Nicotinate D-ribonucleoside:orthophosphate ribosyltransferase (EC 2.4.2.1), no gene assigned.
- Phosphate + N-Ribosylnicotinamide <=> Nicotinamide + Ribose 1-phosphate in the cytosol. N-Ribosylnicotinamide:orthophosphate ribosyltransferase (EC 2.4.2.1), no gene assigned.
- ATP + Nicotinate ribonucleotide <=> PPi + Deamido-NAD in the cytosol. ATP:nicotinamide-nucleotide adenylyltransferase (EC 2.7.7.1, 2.7.7.18), no gene assigned.
- H2O + ATP + L-Glutamine + Deamido-NAD => NAD + PPi + AMP + L-Glutamate in the cytosol. Deamido-NAD+:L-glutamine amido-ligase (AMP-forming) (EC 6.3.5.1), no gene assigned.
- H2O + Deamido-NAD => AMP + Nicotinate ribonucleotide in the cytosol. Deamino-NAD+ nucleotidohydrolase (EC 3.6.1.9, 3.6.1.22), no gene assigned.
- H2O + Nicotinate ribonucleotide => Phosphate + H+ + Nicotinate D-ribonucleoside in the cytosol. Nicotinate D-ribonucleotide phosphohydrolase (EC 3.1.3.5), no gene assigned.
- H2O + Nicotinamide ribonucleotide => Phosphate + H+ + N-Ribosylnicotinamide in the cytosol. Nicotinamide ribonucleotide phosphohydrolase (EC 3.1.3.5), no gene assigned.
- ATP + NAD => NADP + ADP in the cytosol. ATP:NAD+ 2'-phosphotransferase (EC 2.7.1.23), no gene assigned.
- O2 + L-Aspartate => H2O2 + H+ + Iminoaspartate in the cytosol. L-aspartate oxidase (EC 1.4.3.16), no gene assigned.
- Glycerone-phosphate + Iminoaspartate => 2 H2O + Phosphate + H+ + Quinolinate in the cytosol. quinolinate synthase (EC 2.5.1.72), no gene assigned.
- NADPH + H+ + 6-Hydroxynicotinate => H2O + NADP + Niacin in the cytosol. nicotinate:NADP+ 6-oxidoreductase (hydroxylating) (EC 1.17.1.5), no gene assigned.